Organism: Proteiniphilum saccharofermentans. Proteins placed by automatic annotation (unreviewed entries).

Sub-pathway: L-homoserine from L-aspartate
Step 1 of 3: aspartate kinase (EC 2.7.2.4); homoserine dehydrogenase (EC 1.1.1.3). Genes: thrA (PSM36_0078, A0A1R3T5T1)
  L-aspartate + ATP = 4-phospho-L-aspartate + ADP [RHEA:23776]
  L-homoserine + NAD(+) = L-aspartate 4-semialdehyde + NADH + H(+) [RHEA:15757]
  L-homoserine + NADP(+) = L-aspartate 4-semialdehyde + NADPH + H(+) [RHEA:15761]
Step 2 of 3: aspartate-semialdehyde dehydrogenase (EC 1.2.1.11). Genes: asd (PSM36_0289, A0A1R3T6C4)
  L-aspartate 4-semialdehyde + phosphate + NADP(+) = 4-phospho-L-aspartate + NADPH + H(+) [RHEA:24284]

Sub-pathway: L-methionine from L-homocysteine (MetH route)
Step 1 of 1: methionine synthase (EC 2.1.1.13). Genes: metH (PSM36_2810, A0A1R3SZJ7)
  (6S)-5-methyl-5,6,7,8-tetrahydrofolate + L-homocysteine = (6S)-5,6,7,8-tetrahydrofolate + L-methionine [RHEA:11172]

Sub-pathway: O-acetyl-L-homoserine from L-homoserine
Step 1 of 1: homoserine O-acetyltransferase (EC 2.3.1.31). Genes: metA (PSM36_2040, A0A1R3T8D1)
  L-homoserine + acetyl-CoA = O-acetyl-L-homoserine + CoA [RHEA:13701]

Pathway: L-methionine biosynthesis via de novo pathway (amino-acid biosynthesis) in Proteiniphilum saccharofermentans.
